# Photosynthesis > photophosphorylation > chlororespiration > NADH dehydrogenase-like (NDH) complex > electron donor-binding subcomplex E > component NdhT

Organism: Trochodendron aralioides
Source: MapMan bin assignment (PLAZA 5.0)

Genes assigned to this bin (1):
- TAR381G1326

Identifier: 1.1.8.1.5.2
Parent bin: Photosynthesis > photophosphorylation > chlororespiration > NADH dehydrogenase-like (NDH) complex > electron donor-binding subcomplex E
